Selenocompound metabolism - Nitrospira japonica
KEGG pathway nja00450
Organism: Nitrospira japonica (Prokaryotes > Bacteria > Nitrospirota > Nitrospira)
Derived from the reference map by orthology, which does not show that the pathway is active here.
Class: Metabolism > Metabolism of other amino acids

## Reactions
- L-Selenocysteine => L-Alanine + Hydrogen selenide. L-Selenocysteine + Reduced acceptor <=> Hydrogen selenide + L-Alanine + Acceptor (R03599, EC 4.4.1.16). Catalysed by cysteine desulfurase / selenocysteine lyase: NSJP_2814.
- Selenate => Adenylyl selenate. ATP + Selenate <=> Diphosphate + Adenylyl selenate (R04929, EC 2.7.7.4). Catalysed by bifunctional enzyme CysN/CysC: cysNC (NSJP_1464); sulfate adenylyltransferase subunit 2: cysD (NSJP_1463); sulfate adenylyltransferase: sat_cysC (NSJP_0647).
- Selenohomocysteine => L-Selenomethionine. Selenohomocysteine + 5-Methyltetrahydropteroyltri-L-glutamate <=> L-Selenomethionine + Tetrahydropteroyltri-L-glutamate (R09365, EC 2.1.1.13, 2.1.1.14). Catalysed by 5-methyltetrahydrofolate--homocysteine methyltransferase: metH (NSJP_3133); 5-methyltetrahydropteroyltriglutamate--homocysteine methyltransferase: metE (NSJP_3543).
- L-Selenomethionine => Selenomethionyl-tRNA(Met). ATP + L-Selenomethionine + tRNA(Met) <=> AMP + Diphosphate + Selenomethionyl-tRNA(Met) (R04773, EC 6.1.1.10). Catalysed by methionyl-tRNA synthetase: metG (NSJP_4095).
- Selenite => Hydrogen selenide. Hydrogen selenide + 3 NADP+ + 3 H2O <=> Selenite + 3 NADPH + 5 H+ (R03596, EC 1.8.1.9). Catalysed by thioredoxin reductase (NADPH): trxB (NSJP_2124), NSJP_3239.
- Methylselenic acid => Methaneselenol. 2 NADPH + 2 H+ + Methylselenic acid <=> 2 NADP+ + 2 H2O + Methaneselenol (R09372, EC 1.8.1.9). Catalysed by thioredoxin reductase (NADPH): trxB, NSJP_3239.
